Carbohydrate-active enzymes of one genome, by CAZy family (locus or protein name [GenBank protein]).
Glycoside Hydrolases (GH) in 96 proteins; GlycosylTransferases (GT) in 52 proteins; Polysaccharide Lyases (PL) in 7 proteins; Carbohydrate Esterases (CE) in 8 proteins; Carbohydrate-Binding Modules (CBM) in 16 proteins

GH1
  ABFU67_18500 [XKZ84774.1]
GH2
  ABFU67_06255 [XKZ86406.1]
  ABFU67_14350 (GalA) [XKZ84033.1]
  ABFU67_05020 [XKZ86182.1]
  ABFU67_20780 (GalB) [XKZ85171.1]
GH3
  ABFU67_13585 [XKZ87306.1]
  ABFU67_06250 [XKZ86405.1]
  ABFU67_11955 [XKZ83600.1]
  ABFU67_20720 [XKZ85161.1]
  ABFU67_15250 [XKZ84193.1]
  ABFU67_14215 (NagZ) [XKZ84007.1]
  ABFU67_19150 [XKZ84890.1]
GH5
  ABFU67_00140 [XKZ85302.1]
  ABFU67_00145 [XKZ85303.1]
  ABFU67_11940 [XKZ83597.1]
  ABFU67_00150 [XKZ85304.1]
GH5+CBM2
  ABFU67_03320 [XKZ85876.1]
GH5+CBM63
  ABFU67_03245 [XKZ85863.1]
GH6
  ABFU67_05030 [XKZ86184.1]
GH8
  ABFU67_17400 (BcsZ) [XKZ84574.1]
GH9
  ABFU67_08895 [XKZ86867.1]
GH10
  ABFU67_20775 [XKZ85170.1]
  ABFU67_20790 [XKZ87377.1]
GH12
  ABFU67_04015 [XKZ86002.1]
  ABFU67_04010 [XKZ86001.1]
GH13
  ABFU67_04115 [XKZ87192.1]
  ABFU67_00730 (TreS) [XKZ85409.1]
  ABFU67_08440 [XKZ86789.1]
  ABFU67_17055 [XKZ87332.1]
  ABFU67_02165 (TreY) [XKZ85669.1]
  ABFU67_08470 [XKZ86794.1]
  ABFU67_00725 [XKZ85408.1]
GH15
  ABFU67_15305 [XKZ84204.1]
  ABFU67_20085 [XKZ85053.1]
  ABFU67_05585 [XKZ86285.1]
GH16
  ABFU67_14700 [XKZ84094.1]
GH18
  ABFU67_06265 [XKZ86408.1]
GH19
  ABFU67_08430 [XKZ86788.1]
GH20
  ABFU67_06260 [XKZ86407.1]
GH23
  ABFU67_09230 [XKZ86924.1]
  ABFU67_03875 [XKZ85977.1]
GH23+CBM50
  ABFU67_07935 [XKZ86704.1]
  ABFU67_15840 [XKZ84299.1]
GH28
  ABFU67_09525 [XKZ86980.1]
  ABFU67_03615 [XKZ85928.1]
GH29
  ABFU67_06270 [XKZ86409.1]
  ABFU67_14355 [XKZ84034.1]
GH30
  ABFU67_16480 [XKZ84408.1]
  ABFU67_15310 [XKZ84205.1]
GH31
  ABFU67_12050 [XKZ83618.1]
GH33
  ABFU67_06220 [XKZ86400.1]
GH35
  ABFU67_08785 [XKZ86848.1]
  ABFU67_06235 (GalC) [XKZ86403.1]
  ABFU67_12055 (GalD) [XKZ87290.1]
GH37
  ABFU67_03270 (TreA) [XKZ85867.1]
GH39
  ABFU67_19975 [XKZ85034.1]
GH43
  ABFU67_20810 [XKZ85175.1]
GH43+CBM91
  ABFU67_20500 [XKZ85123.1]
  ABFU67_14755 [XKZ84105.1]
  ABFU67_00805 [XKZ85422.1]
  ABFU67_20715 [XKZ87375.1]
GH51
  ABFU67_14685 [XKZ84091.1]
GH53
  ABFU67_02950 [XKZ85809.1]
  ABFU67_14345 [XKZ84032.1]
GH67
  ABFU67_20700 [XKZ85158.1]
GH73
  ABFU67_11080 [XKZ83443.1]
GH74
  ABFU67_12065 [XKZ83620.1]
GH77
  ABFU67_02160 [XKZ85668.1]
GH84
  ABFU67_10645 [XKZ83368.1]
GH92
  ABFU67_21305 [XKZ85258.1]
  ABFU67_06240 [XKZ86404.1]
  ABFU67_15290 [XKZ84201.1]
  ABFU67_04205 [XKZ87193.1]
GH94
  ABFU67_20575 [XKZ87372.1]
GH95
  ABFU67_12045 [XKZ83617.1]
GH97
  ABFU67_08455 [XKZ86791.1]
  ABFU67_05015 [XKZ86181.1]
GH103
  ABFU67_21000 [XKZ85204.1]
  ABFU67_03620 (MltB) [XKZ85929.1]
GH113
  ABFU67_17435 [XKZ84580.1]
GH125
  ABFU67_06245 [XKZ87215.1]
GH144
  ABFU67_09860 [XKZ87040.1]
GH146
  ABFU67_08825 [XKZ86856.1]
GH158
  ABFU67_17100 [XKZ84520.1]
GH186
  ABFU67_20935 [XKZ85197.1]
GHnc
  ABFU67_14400 [XKZ87313.1]
  ABFU67_02375 [XKZ85706.1]
  ABFU67_08355 [XKZ87239.1]
  ABFU67_17965 [XKZ84675.1]
GT1
  ABFU67_19415 [XKZ84934.1]
  ABFU67_08620 [XKZ86820.1]
GT2
  ABFU67_15705 [XKZ84275.1]
  ABFU67_17445 [XKZ84581.1]
  ABFU67_17455 [XKZ84583.1]
  ABFU67_19355 [XKZ84924.1]
  ABFU67_17410 (BcsA) [XKZ84576.1]
  ABFU67_08610 [XKZ86818.1]
  ABFU67_18350 [XKZ84745.1]
  ABFU67_17775 [XKZ84640.1]
  ABFU67_20125 [XKZ85059.1]
  ABFU67_06400 [XKZ86432.1]
  ABFU67_18780 [XKZ84820.1]
  ABFU67_12460 [XKZ83692.1]
GT2+GT2
  ABFU67_11195 [XKZ83466.1]
GT2+GTnc
  ABFU67_06110 [XKZ86380.1]
GT4
  ABFU67_12425 [XKZ83686.1]
  ABFU67_08555 [XKZ86808.1]
  ABFU67_15960 [XKZ84313.1]
  ABFU67_04215 [XKZ86035.1]
  ABFU67_12430 [XKZ87292.1]
  ABFU67_17815 [XKZ84647.1]
  ABFU67_18490 [XKZ84772.1]
  ABFU67_17835 [XKZ84650.1]
GT5
  ABFU67_02145 (GlgA) [XKZ85665.1]
GT9
  ABFU67_15800 [XKZ84292.1]
GT19
  ABFU67_13800 (LpxB) [XKZ83933.1]
GT20
  ABFU67_05845 (GgpS) [XKZ86333.1]
  ABFU67_05580 (OtsA) [XKZ86284.1]
GT25
  ABFU67_01065 [XKZ85472.1]
GT26
  ABFU67_08580 [XKZ86813.1]
GT28
  ABFU67_17180 (MurG) [XKZ87334.1]
GT30
  ABFU67_04230 (WaaA) [XKZ86038.1]
GT32
  ABFU67_00705 [XKZ85404.1]
  ABFU67_08920 [XKZ86871.1]
GT41
  ABFU67_16435 [XKZ84399.1]
GT51
  ABFU67_15460 (PbpC) [XKZ84234.1]
  ABFU67_06115 (MrcB) [XKZ86381.1]
  ABFU67_06395 (MtgA) [XKZ86431.1]
  ABFU67_04690 [XKZ86118.1]
GT70
  ABFU67_08570 [XKZ86811.1]
GT84+GH189+GH94
  ABFU67_10495 [XKZ87145.1]
GT94
  ABFU67_08560 [XKZ86809.1]
GT119
  ABFU67_17185 (FtsW) [XKZ84535.1]
  ABFU67_03575 (RodA) [XKZ85923.1]
GT121
  ABFU67_18785 [XKZ84821.1]
GTnc
  ABFU67_17810 [XKZ87341.1]
  ABFU67_12625 [XKZ83721.1]
  ABFU67_03945 [XKZ85990.1]
  ABFU67_17480 [XKZ84588.1]
  ABFU67_03165 [XKZ85850.1]
PL1
  ABFU67_17635 [XKZ84614.1]
  ABFU67_09530 (fragment) [XKZ87256.1]
  ABFU67_17625 (fragment) [XKZ84612.1]
  ABFU67_06660 [XKZ86473.1]
  ABFU67_17630 [XKZ84613.1]
PL3
  ABFU67_14510 [XKZ84060.1]
PL10
  ABFU67_00620 (PelA) [XKZ85388.1]
CE4
  ABFU67_01530 (PuuE) [XKZ85558.1]
CE8
  ABFU67_00615 [XKZ85387.1]
CE9
  ABFU67_03855 (NagA) [XKZ85973.1]
CE11
  ABFU67_17150 (LpxC) [XKZ84529.1]
CE12
  ABFU67_00770 [XKZ85415.1]
  ABFU67_00830 [XKZ85427.1]
CE20
  ABFU67_12060 [XKZ83619.1]
  ABFU67_20705 [XKZ85159.1]
CBM48+GH13
  ABFU67_02175 (GlgX) [XKZ85671.1]
  ABFU67_00735 (GlgB) [XKZ85410.1]
  ABFU67_02155 (TreZ) [XKZ85667.1]
  ABFU67_02150 [XKZ85666.1]
  ABFU67_05440 (GlgX) [XKZ86261.1]
CBM50
  ABFU67_18810 [XKZ84826.1]
  ABFU67_12275 [XKZ83658.1]
  ABFU67_18995 [XKZ84861.1]

Name of this entry: Xanthomonas campestris pv. raphani bglFP 6807.